Lipoprotein biosynthesis (N-acyl transfer) in Acerihabitans arboris

Class: Protein modification. Proteins placed by automatic annotation (unreviewed entries).

Member: apolipoprotein N-acyltransferase (EC 2.3.1.269). Genes: lnt (GRH90_08090, A0A845SH46)
  N-terminal S-1,2-diacyl-sn-glyceryl-L-cysteinyl-[lipoprotein] + a glycerophospholipid = N-acyl-S-1,2-diacyl-sn-glyceryl-L-cysteinyl-[lipoprotein] + a 2-acyl-sn-glycero-3-phospholipid + H(+) [RHEA:48228]
